UDP-alpha-D-glucuronate biosynthesis in Aquicella siphonis

Class: Nucleotide-sugar biosynthesis. Proteins placed by automatic annotation (unreviewed entries).

Sub-pathway: UDP-alpha-D-glucuronate from UDP-alpha-D-glucose
Step 1 of 1: UDP-glucose 6-dehydrogenase (EC 1.1.1.22). Genes: ywqF (AQUSIP_17710, A0A5E4PJ23)
  UDP-alpha-D-glucose + 2 NAD(+) + H2O = UDP-alpha-D-glucuronate + 2 NADH + 3 H(+) [RHEA:23596]
